Organism: Photobacterium halotolerans. Proteins placed by automatic annotation (unreviewed entries).

Member: enoyl-[acyl-carrier-protein] reductase (NADH) (EC 1.3.1.9); trans-2-enoyl-CoA reductase (NAD(+)) (EC 1.3.1.44). Genes: fabV (KY46_05935, A0A0F5VF13)
  a 2,3-saturated acyl-[ACP] + NAD(+) = a (2E)-enoyl-[ACP] + NADH + H(+) [RHEA:10240]
  a 2,3-saturated acyl-CoA + NAD(+) = a (2E)-enoyl-CoA + NADH + H(+) [RHEA:18177]
Member: beta-ketoacyl-[acyl-carrier-protein] synthase III (EC 2.3.1.180). Genes: fabH (KY46_17755, A0A0F5VAT5), fabH (KY46_00060, A0A0F5VGH6)
  malonyl-[ACP] + acetyl-CoA + H(+) = 3-oxobutanoyl-[ACP] + CO2 + CoA [RHEA:12080]
Member: 3-hydroxyacyl-[acyl-carrier-protein] dehydratase (EC 4.2.1.59); trans-2-decenoyl-[acyl-carrier-protein] isomerase (EC 5.3.3.14). Genes: fabA (KY46_17480, A0A0F5VAN9)
  a (3R)-hydroxyacyl-[ACP] = a (2E)-enoyl-[ACP] + H2O [RHEA:13097]
  (3R)-hydroxydecanoyl-[ACP] = (2E)-decenoyl-[ACP] + H2O [RHEA:41860]
  (2E)-decenoyl-[ACP] = (3Z)-decenoyl-[ACP] [RHEA:23568]
Member: 3-oxoacyl-[acyl-carrier-protein] reductase (EC 1.1.1.100). Genes: fabG (KY46_00050, A0A0F5VGN1)
  a (3R)-hydroxyacyl-[ACP] + NADP(+) = a 3-oxoacyl-[ACP] + NADPH + H(+) [RHEA:17397]
Member: beta-ketoacyl-[acyl-carrier-protein] synthase I (EC 2.3.1.41). Genes: KY46_01085 (A0A0F5VHA8)
  a fatty acyl-[ACP] + malonyl-[ACP] + H(+) = a 3-oxoacyl-[ACP] + holo-[ACP] + CO2 [RHEA:22836]
  (3Z)-decenoyl-[ACP] + malonyl-[ACP] + H(+) = 3-oxo-(5Z)-dodecenoyl-[ACP] + holo-[ACP] + CO2 [RHEA:54940]
Member: beta-ketoacyl-[acyl-carrier-protein] synthase I (EC 2.3.1.41); beta-ketoacyl-[acyl-carrier-protein] synthase II (EC 2.3.1.179). Genes: KY46_00040 (A0A0F5VHG9)
  a fatty acyl-[ACP] + malonyl-[ACP] + H(+) = a 3-oxoacyl-[ACP] + holo-[ACP] + CO2 [RHEA:22836]
  (9Z)-hexadecenoyl-[ACP] + malonyl-[ACP] + H(+) = 3-oxo-(11Z)-octadecenoyl-[ACP] + holo-[ACP] + CO2 [RHEA:55040]
Other members. Genes: KY46_18870 (A0A0F5V8E8), acpP (KY46_00045, A0A0F5VGT7)

Pathway: fatty acid biosynthesis (lipid metabolism) in Photobacterium halotolerans.
